# Fatty acid biosynthesis - Sphingomonas suaedae
KEGG pathway ssua00061
Organism: Sphingomonas suaedae (Prokaryotes > Bacteria > Alphaproteobacteria > Sphingomonas)
Derived from the reference map by orthology, which does not show that the pathway is active here.
Class: Metabolism > Lipid metabolism

Fatty acid biosynthesis, elongation (module M00083, complete in this genome):
Step 1: Acetyl-[acyl-carrier protein] + Malonyl-[acyl-carrier protein] => Acetoacetyl-[acp]. Acetyl-[acyl-carrier protein] + Malonyl-[acyl-carrier protein] <=> Acetoacetyl-[acp] + CO2 + Acyl-carrier protein (R04355, EC 2.3.1.179). Catalysed by 3-oxoacyl-[acyl-carrier-protein] synthase II: fabF (FPZ54_04030).
Step 2: Acetoacetyl-[acp] <=> (3R)-3-Hydroxybutanoyl-[acyl-carrier protein]. (3R)-3-Hydroxybutanoyl-[acyl-carrier protein] + NADP+ <=> Acetoacetyl-[acp] + NADPH + H+ (R04533, EC 1.1.1.100). Catalysed by 3-oxoacyl-[acyl-carrier protein] reductase: FPZ54_03260, fabG (FPZ54_04015), FPZ54_09585, FPZ54_09640, FPZ54_10815.
Step 3: (3R)-3-Hydroxybutanoyl-[acyl-carrier protein] <=> But-2-enoyl-[acyl-carrier protein]. (3R)-3-Hydroxybutanoyl-[acyl-carrier protein] <=> But-2-enoyl-[acyl-carrier protein] + H2O (R04428, EC 4.2.1.59). Catalysed by 3-hydroxyacyl-[acyl-carrier-protein] dehydratase: fabZ (FPZ54_04910).
Step 4: But-2-enoyl-[acyl-carrier protein] <=> Butyryl-[acp]. Butyryl-[acp] + NAD+ <=> But-2-enoyl-[acyl-carrier protein] + NADH + H+ (R04429, EC 1.3.1.9). Catalysed by enoyl-[acyl-carrier protein] reductase I: fabI (FPZ54_17280); enoyl-[acyl-carrier protein] reductase II: FPZ54_17530. Alternatively: Butyryl-[acp] + NADP+ <=> But-2-enoyl-[acyl-carrier protein] + NADPH + H+ (R04430, EC 1.3.1.10). Catalysed by enoyl-[acyl-carrier protein] reductase I: fabI.
Step 5: Butyryl-[acp] + Malonyl-[acyl-carrier protein] => 3-Oxohexanoyl-[acp]. Butyryl-[acp] + Malonyl-[acyl-carrier protein] <=> 3-Oxohexanoyl-[acp] + CO2 + Acyl-carrier protein (R04952, EC 2.3.1.179). Catalysed by 3-oxoacyl-[acyl-carrier-protein] synthase II: fabF.
Step 6: 3-Oxohexanoyl-[acp] <=> (3R)-3-Hydroxyhexanoyl-[acyl-carrier protein]. (3R)-3-Hydroxyhexanoyl-[acyl-carrier protein] + NADP+ <=> 3-Oxohexanoyl-[acp] + NADPH + H+ (R04953, EC 1.1.1.100). Catalysed by 3-oxoacyl-[acyl-carrier protein] reductase: FPZ54_03260, fabG, FPZ54_09585, FPZ54_09640, FPZ54_10815.
Step 7: (3R)-3-Hydroxyhexanoyl-[acyl-carrier protein] <=> trans-Hex-2-enoyl-[acp]. (3R)-3-Hydroxyhexanoyl-[acyl-carrier protein] <=> trans-Hex-2-enoyl-[acp] + H2O (R04954, EC 4.2.1.59). Catalysed by 3-hydroxyacyl-[acyl-carrier-protein] dehydratase: fabZ.
Step 8: trans-Hex-2-enoyl-[acp] <=> Hexanoyl-[acp]. Hexanoyl-[acp] + NAD+ <=> trans-Hex-2-enoyl-[acp] + NADH + H+ (R04955, EC 1.3.1.9). Catalysed by enoyl-[acyl-carrier protein] reductase I: fabI; enoyl-[acyl-carrier protein] reductase II: FPZ54_17530. Alternatively: Hexanoyl-[acp] + NADP+ <=> trans-Hex-2-enoyl-[acp] + NADPH + H+ (R04956, EC 1.3.1.10). Catalysed by enoyl-[acyl-carrier protein] reductase I: fabI.
Step 9: Hexanoyl-[acp] + Malonyl-[acyl-carrier protein] => 3-Oxooctanoyl-[acp]. Hexanoyl-[acp] + Malonyl-[acyl-carrier protein] <=> 3-Oxooctanoyl-[acp] + CO2 + Acyl-carrier protein (R04957, EC 2.3.1.179). Catalysed by 3-oxoacyl-[acyl-carrier-protein] synthase II: fabF.
Step 10: 3-Oxooctanoyl-[acp] <=> (3R)-3-Hydroxyoctanoyl-[acyl-carrier protein]. (3R)-3-Hydroxyoctanoyl-[acyl-carrier protein] + NADP+ <=> 3-Oxooctanoyl-[acp] + NADPH + H+ (R04536, EC 1.1.1.100). Catalysed by 3-oxoacyl-[acyl-carrier protein] reductase: FPZ54_03260, fabG, FPZ54_09585, FPZ54_09640, FPZ54_10815.
Step 11: (3R)-3-Hydroxyoctanoyl-[acyl-carrier protein] <=> trans-Oct-2-enoyl-[acp]. (3R)-3-Hydroxyoctanoyl-[acyl-carrier protein] <=> trans-Oct-2-enoyl-[acp] + H2O (R04537, EC 4.2.1.59). Catalysed by 3-hydroxyacyl-[acyl-carrier-protein] dehydratase: fabZ.
Step 12: trans-Oct-2-enoyl-[acp] <=> Octanoyl-[acp]. Octanoyl-[acp] + NAD+ <=> trans-Oct-2-enoyl-[acp] + NADH + H+ (R04958, EC 1.3.1.9). Catalysed by enoyl-[acyl-carrier protein] reductase I: fabI; enoyl-[acyl-carrier protein] reductase II: FPZ54_17530. Alternatively: Octanoyl-[acp] + NADP+ <=> trans-Oct-2-enoyl-[acp] + NADPH + H+ (R04959, EC 1.3.1.10). Catalysed by enoyl-[acyl-carrier protein] reductase I: fabI.
Step 13: Octanoyl-[acp] + Malonyl-[acyl-carrier protein] => 3-Oxodecanoyl-[acp]. Octanoyl-[acp] + Malonyl-[acyl-carrier protein] <=> 3-Oxodecanoyl-[acp] + CO2 + Acyl-carrier protein (R04960, EC 2.3.1.179). Catalysed by 3-oxoacyl-[acyl-carrier-protein] synthase II: fabF.
Step 14: 3-Oxodecanoyl-[acp] <=> (3R)-3-Hydroxydecanoyl-[acyl-carrier protein]. (3R)-3-Hydroxydecanoyl-[acyl-carrier protein] + NADP+ <=> 3-Oxodecanoyl-[acp] + NADPH (R04534, EC 1.1.1.100). Catalysed by 3-oxoacyl-[acyl-carrier protein] reductase: FPZ54_03260, fabG, FPZ54_09585, FPZ54_09640, FPZ54_10815.
Step 15: (3R)-3-Hydroxydecanoyl-[acyl-carrier protein] <=> trans-Dec-2-enoyl-[acp]. (3R)-3-Hydroxydecanoyl-[acyl-carrier protein] <=> trans-Dec-2-enoyl-[acp] + H2O (R04535, EC 4.2.1.59). Catalysed by 3-hydroxyacyl-[acyl-carrier-protein] dehydratase: fabZ.
Step 16: trans-Dec-2-enoyl-[acp] <=> Decanoyl-[acp]. Decanoyl-[acp] + NAD+ <=> trans-Dec-2-enoyl-[acp] + NADH + H+ (R04961, EC 1.3.1.9). Catalysed by enoyl-[acyl-carrier protein] reductase I: fabI; enoyl-[acyl-carrier protein] reductase II: FPZ54_17530. Alternatively: Decanoyl-[acp] + NADP+ <=> trans-Dec-2-enoyl-[acp] + NADPH + H+ (R04962, EC 1.3.1.10). Catalysed by enoyl-[acyl-carrier protein] reductase I: fabI.
Step 17: Decanoyl-[acp] + Malonyl-[acyl-carrier protein] => 3-Oxododecanoyl-[acp]. Decanoyl-[acp] + Malonyl-[acyl-carrier protein] <=> 3-Oxododecanoyl-[acp] + CO2 + Acyl-carrier protein (R04963, EC 2.3.1.179). Catalysed by 3-oxoacyl-[acyl-carrier-protein] synthase II: fabF.
Step 18: 3-Oxododecanoyl-[acp] <=> (3R)-3-Hydroxydodecanoyl-[acyl-carrier protein]. (3R)-3-Hydroxydodecanoyl-[acyl-carrier protein] + NADP+ <=> 3-Oxododecanoyl-[acp] + NADPH + H+ (R04964, EC 1.1.1.100). Catalysed by 3-oxoacyl-[acyl-carrier protein] reductase: FPZ54_03260, fabG, FPZ54_09585, FPZ54_09640, FPZ54_10815.
Step 19: (3R)-3-Hydroxydodecanoyl-[acyl-carrier protein] <=> trans-Dodec-2-enoyl-[acp]. (3R)-3-Hydroxydodecanoyl-[acyl-carrier protein] <=> trans-Dodec-2-enoyl-[acp] + H2O (R04965, EC 4.2.1.59). Catalysed by 3-hydroxyacyl-[acyl-carrier-protein] dehydratase: fabZ.
Step 20: trans-Dodec-2-enoyl-[acp] <=> Dodecanoyl-[acyl-carrier protein]. Dodecanoyl-[acyl-carrier protein] + NAD+ <=> trans-Dodec-2-enoyl-[acp] + NADH + H+ (R04724, EC 1.3.1.9). Catalysed by enoyl-[acyl-carrier protein] reductase I: fabI; enoyl-[acyl-carrier protein] reductase II: FPZ54_17530. Alternatively: Dodecanoyl-[acyl-carrier protein] + NADP+ <=> trans-Dodec-2-enoyl-[acp] + NADPH + H+ (R04725, EC 1.3.1.10). Catalysed by enoyl-[acyl-carrier protein] reductase I: fabI.
Step 21: Dodecanoyl-[acyl-carrier protein] + Malonyl-[acyl-carrier protein] => 3-Oxotetradecanoyl-[acp]. Dodecanoyl-[acyl-carrier protein] + Malonyl-[acyl-carrier protein] <=> 3-Oxotetradecanoyl-[acp] + CO2 + Acyl-carrier protein (R04726, EC 2.3.1.179). Catalysed by 3-oxoacyl-[acyl-carrier-protein] synthase II: fabF.
Step 22: 3-Oxotetradecanoyl-[acp] <=> (3R)-3-Hydroxytetradecanoyl-[acyl-carrier protein]. (3R)-3-Hydroxytetradecanoyl-[acyl-carrier protein] + NADP+ <=> 3-Oxotetradecanoyl-[acp] + NADPH + H+ (R04566, EC 1.1.1.100). Catalysed by 3-oxoacyl-[acyl-carrier protein] reductase: FPZ54_03260, fabG, FPZ54_09585, FPZ54_09640, FPZ54_10815.
Step 23: (3R)-3-Hydroxytetradecanoyl-[acyl-carrier protein] <=> trans-Tetradec-2-enoyl-[acp]. (3R)-3-Hydroxytetradecanoyl-[acyl-carrier protein] <=> trans-Tetradec-2-enoyl-[acp] + H2O (R04568, EC 4.2.1.59). Catalysed by 3-hydroxyacyl-[acyl-carrier-protein] dehydratase: fabZ.
Step 24: trans-Tetradec-2-enoyl-[acp] <=> Tetradecanoyl-[acp]. Tetradecanoyl-[acp] + NAD+ <=> trans-Tetradec-2-enoyl-[acp] + NADH + H+ (R04966, EC 1.3.1.9). Catalysed by enoyl-[acyl-carrier protein] reductase I: fabI; enoyl-[acyl-carrier protein] reductase II: FPZ54_17530. Alternatively: Tetradecanoyl-[acp] + NADP+ <=> trans-Tetradec-2-enoyl-[acp] + NADPH + H+ (R04967, EC 1.3.1.10). Catalysed by enoyl-[acyl-carrier protein] reductase I: fabI.
Step 25: Tetradecanoyl-[acp] + Malonyl-[acyl-carrier protein] => 3-Oxohexadecanoyl-[acp]. Tetradecanoyl-[acp] + Malonyl-[acyl-carrier protein] <=> 3-Oxohexadecanoyl-[acp] + CO2 + Acyl-carrier protein (R04968, EC 2.3.1.179). Catalysed by 3-oxoacyl-[acyl-carrier-protein] synthase II: fabF.
Step 26: 3-Oxohexadecanoyl-[acp] <=> (3R)-3-Hydroxypalmitoyl-[acyl-carrier protein]. (3R)-3-Hydroxypalmitoyl-[acyl-carrier protein] + NADP+ <=> 3-Oxohexadecanoyl-[acp] + NADPH + H+ (R04543, EC 1.1.1.100). Catalysed by 3-oxoacyl-[acyl-carrier protein] reductase: FPZ54_03260, fabG, FPZ54_09585, FPZ54_09640, FPZ54_10815.
Step 27: (3R)-3-Hydroxypalmitoyl-[acyl-carrier protein] <=> trans-Hexadec-2-enoyl-[acp]. (3R)-3-Hydroxypalmitoyl-[acyl-carrier protein] <=> trans-Hexadec-2-enoyl-[acp] + H2O (R04544, EC 4.2.1.59). Catalysed by 3-hydroxyacyl-[acyl-carrier-protein] dehydratase: fabZ.
Step 28: trans-Hexadec-2-enoyl-[acp] <=> Hexadecanoyl-[acp]. Hexadecanoyl-[acp] + NAD+ <=> trans-Hexadec-2-enoyl-[acp] + NADH + H+ (R04969, EC 1.3.1.9). Catalysed by enoyl-[acyl-carrier protein] reductase I: fabI; enoyl-[acyl-carrier protein] reductase II: FPZ54_17530. Alternatively: Hexadecanoyl-[acp] + NADP+ <=> trans-Hexadec-2-enoyl-[acp] + NADPH + H+ (R04970, EC 1.3.1.10). Catalysed by enoyl-[acyl-carrier protein] reductase I: fabI.

Fatty acid biosynthesis, initiation (module M00082, complete in this genome):
Step 1: Acetyl-CoA <=> Malonyl-CoA. ATP + Acetyl-CoA + HCO3- <=> ADP + Orthophosphate + Malonyl-CoA (R00742, EC 6.4.1.2). Catalysed by acetyl-CoA carboxylase, biotin carboxylase subunit: accC (FPZ54_04305); acetyl-CoA carboxylase carboxyl transferase subunit alpha: FPZ54_00030; acetyl-CoA carboxylase carboxyl transferase subunit beta: FPZ54_05210; acetyl-CoA carboxylase biotin carboxyl carrier protein: accB (FPZ54_04310).
Step 2: Malonyl-CoA => Malonyl-[acyl-carrier protein]. Malonyl-CoA + Acyl-carrier protein <=> CoA + Malonyl-[acyl-carrier protein] (R01626, EC 2.3.1.39). Catalysed by [acyl-carrier-protein] S-malonyltransferase: fabD (FPZ54_04010).
Step 3: From the substrate of step 1: Acetyl-CoA => Acetyl-[acyl-carrier protein]. Reaction R01624. No gene is listed for this step.
Step 4: Acetyl-[acyl-carrier protein] + Malonyl-[acyl-carrier protein] => Acetoacetyl-[acp]. Reaction R04355 (fabF), as in step 1 of module M00083.
* Alternative to steps 3-4: Acetyl-CoA + Malonyl-[acyl-carrier protein] => Acetoacetyl-[acp]. Acetyl-CoA + Malonyl-[acyl-carrier protein] <=> Acetoacetyl-[acp] + CoA + CO2 (R10707, EC 2.3.1.180). Catalysed by 3-oxoacyl-[acyl-carrier-protein] synthase III: FPZ54_15710.

Further reactions:
* Hexadecanoic acid => Palmitoyl-CoA. ATP + Hexadecanoic acid + CoA <=> AMP + Palmitoyl-CoA + Diphosphate (R01280, EC 6.2.1.3). Catalysed by long-chain-fatty-acid---CoA ligase: FPZ54_08440, FPZ54_10830, FPZ54_11380, FPZ54_15940.
* Acyl-[acyl-carrier protein] + Malonyl-[acyl-carrier protein] => 3-Oxoacyl-[acyl-carrier protein]. Acyl-[acyl-carrier protein] + Malonyl-[acyl-carrier protein] <=> 3-Oxoacyl-[acyl-carrier protein] + CO2 + Acyl-carrier protein (R02768, EC 2.3.1.179). Catalysed by 3-oxoacyl-[acyl-carrier-protein] synthase II: fabF.
* 3-Oxoacyl-[acyl-carrier protein] <=> (3R)-3-Hydroxyacyl-[acyl-carrier protein]. (3R)-3-Hydroxyacyl-[acyl-carrier protein] + NADP+ <=> 3-Oxoacyl-[acyl-carrier protein] + NADPH + H+ (R02767, EC 1.1.1.100). Catalysed by 3-oxoacyl-[acyl-carrier protein] reductase: FPZ54_03260, fabG, FPZ54_09585, FPZ54_09640, FPZ54_10815.
* (3R)-3-Hydroxyacyl-[acyl-carrier protein] <=> trans-2,3-Dehydroacyl-[acyl-carrier protein]. (3R)-3-Hydroxyacyl-[acyl-carrier protein] <=> trans-2,3-Dehydroacyl-[acyl-carrier protein] + H2O (R10208, EC 4.2.1.59). Catalysed by 3-hydroxyacyl-[acyl-carrier-protein] dehydratase: fabZ.
* trans-2,3-Dehydroacyl-[acyl-carrier protein] <=> Acyl-[acyl-carrier protein]. Acyl-[acyl-carrier protein] + NAD+ <=> trans-2,3-Dehydroacyl-[acyl-carrier protein] + NADH + H+ (R01403, EC 1.3.1.9). Catalysed by enoyl-[acyl-carrier protein] reductase I: fabI; enoyl-[acyl-carrier protein] reductase II: FPZ54_17530.
* trans-2,3-Dehydroacyl-[acyl-carrier protein] <=> Acyl-[acyl-carrier protein]. Acyl-[acyl-carrier protein] + NADP+ <=> trans-2,3-Dehydroacyl-[acyl-carrier protein] + NADPH + H+ (R01404, EC 1.3.1.10). Catalysed by enoyl-[acyl-carrier protein] reductase I: fabI.
* Hexadecanoyl-[acp] + Malonyl-[acyl-carrier protein] => 3-Oxostearoyl-[acp]. Hexadecanoyl-[acp] + Malonyl-[acyl-carrier protein] <=> 3-Oxostearoyl-[acp] + Acyl-carrier protein + CO2 (R07762, EC 2.3.1.179). Catalysed by 3-oxoacyl-[acyl-carrier-protein] synthase II: fabF.
* 3-Oxostearoyl-[acp] <=> (3R)-3-Hydroxyoctadecanoyl-[acyl-carrier protein]. 3-Oxostearoyl-[acp] + NADPH + H+ <=> (3R)-3-Hydroxyoctadecanoyl-[acyl-carrier protein] + NADP+ (R07763, EC 1.1.1.100). Catalysed by 3-oxoacyl-[acyl-carrier protein] reductase: FPZ54_03260, fabG, FPZ54_09585, FPZ54_09640, FPZ54_10815.
* (3R)-3-Hydroxyoctadecanoyl-[acyl-carrier protein] <=> (2E)-Octadecenoyl-[acp]. (3R)-3-Hydroxyoctadecanoyl-[acyl-carrier protein] <=> (2E)-Octadecenoyl-[acp] + H2O (R07764, EC 2.3.1.-, 4.2.1.-). Catalysed by 3-hydroxyacyl-[acyl-carrier-protein] dehydratase: fabZ.
* (2E)-Octadecenoyl-[acp] <=> Octadecanoyl-[acyl-carrier protein]. (2E)-Octadecenoyl-[acp] + NADH + H+ <=> Octadecanoyl-[acyl-carrier protein] + NAD+ (R07765, EC 1.3.1.9). Catalysed by enoyl-[acyl-carrier protein] reductase I: fabI; enoyl-[acyl-carrier protein] reductase II: FPZ54_17530.
* Long-chain fatty acid => Long-chain acyl-CoA. ATP + Long-chain fatty acid + CoA <=> AMP + Diphosphate + Long-chain acyl-CoA (R00390, EC 6.2.1.3). Catalysed by long-chain-fatty-acid---CoA ligase: FPZ54_08440, FPZ54_10830, FPZ54_11380, FPZ54_15940.

Other genes on the map:
* FPZ54_04025: acyl carrier protein [K02078]
* FPZ54_07330: acyl carrier protein [K02078]

Modules complete in this genome:
* beta-Oxidation, acyl-CoA synthesis (M00086)
* Fatty acid biosynthesis, initiation (M00082)
* Fatty acid biosynthesis, elongation (M00083)
